Mapoly0086s0046 targets
Marchantia polymorpha, PlantRegMap

Family: NAC
Method: promoter scan with the factor's binding motif, no further support

Genes with the motif in their promoter (308):
Mapoly0001s0041, Mapoly0001s0162, Mapoly0001s0437, Mapoly0001s0446, Mapoly0001s0546, Mapoly0002s0048, Mapoly0002s0068, Mapoly0002s0137, Mapoly0002s0143, Mapoly0002s0169, Mapoly0002s0223, Mapoly0002s0244, Mapoly0002s0300, Mapoly0002s0317, Mapoly0003s0067, Mapoly0003s0078, Mapoly0003s0103, Mapoly0003s0241, Mapoly0003s0308, Mapoly0003s0311, Mapoly0004s0015, Mapoly0004s0085, Mapoly0004s0124, Mapoly0004s0271, Mapoly0004s0311,
Mapoly0005s0184, Mapoly0005s0185, Mapoly0005s0252, Mapoly0005s0269, Mapoly0005s0270, Mapoly0006s0044, Mapoly0006s0185, Mapoly0006s0186, Mapoly0006s0193, Mapoly0006s0244, Mapoly0006s0265, Mapoly0007s0083, Mapoly0007s0180, Mapoly0007s0182, Mapoly0007s0185, Mapoly0007s0243, Mapoly0007s0244, Mapoly0007s0245, Mapoly0007s0257, Mapoly0007s0282, Mapoly0007s0290, Mapoly0008s0028, Mapoly0008s0065, Mapoly0008s0086, Mapoly0008s0156,
Mapoly0008s0175, Mapoly0009s0024, Mapoly0009s0099, Mapoly0009s0116, Mapoly0009s0221, Mapoly0010s0137, Mapoly0010s0183, Mapoly0011s0018, Mapoly0011s0041, Mapoly0011s0042, Mapoly0011s0216, Mapoly0012s0081, Mapoly0013s0023, Mapoly0013s0024, Mapoly0013s0049, Mapoly0013s0133, Mapoly0013s0170, Mapoly0014s0113, Mapoly0014s0164, Mapoly0014s0177, Mapoly0015s0149, Mapoly0016s0024, Mapoly0018s0011, Mapoly0019s0010, Mapoly0019s0042,
Mapoly0019s0069, Mapoly0019s0091, Mapoly0020s0009, Mapoly0020s0051, Mapoly0020s0134, Mapoly0021s0150, Mapoly0022s0059, Mapoly0022s0113, Mapoly0022s0189, Mapoly0022s0194, Mapoly0023s0024, Mapoly0023s0134, Mapoly0024s0047, Mapoly0024s0101, Mapoly0024s0142, Mapoly0025s0082, Mapoly0025s0108, Mapoly0028s0030, Mapoly0028s0033, Mapoly0029s0013, Mapoly0029s0053, Mapoly0029s0071, Mapoly0029s0136, Mapoly0030s0099, Mapoly0031s0022,
Mapoly0031s0047, Mapoly0031s0119, Mapoly0031s0180, Mapoly0031s0181, Mapoly0032s0106, Mapoly0033s0053, Mapoly0033s0067, Mapoly0033s0079, Mapoly0033s0092, Mapoly0033s0101, Mapoly0033s0145, Mapoly0033s0146, Mapoly0034s0031, Mapoly0034s0131, Mapoly0035s0124, Mapoly0035s0143, Mapoly0036s0132, Mapoly0036s0144, Mapoly0036s0156, Mapoly0037s0016, Mapoly0037s0020, Mapoly0037s0054, Mapoly0037s0091, Mapoly0038s0041, Mapoly0038s0067,
Mapoly0039s0049, Mapoly0039s0072, Mapoly0041s0063, Mapoly0041s0087, Mapoly0041s0121, Mapoly0042s0030, Mapoly0043s0072, Mapoly0043s0122, Mapoly0043s0132, Mapoly0044s0001, Mapoly0044s0118, Mapoly0045s0076, Mapoly0045s0154, Mapoly0046s0038, Mapoly0046s0068, Mapoly0047s0025, Mapoly0047s0085, Mapoly0048s0020, Mapoly0048s0033, Mapoly0048s0055, Mapoly0049s0015, Mapoly0049s0044, Mapoly0049s0100, Mapoly0050s0025, Mapoly0050s0048,
Mapoly0050s0106, Mapoly0052s0034, Mapoly0052s0110, Mapoly0052s0111, Mapoly0054s0124, Mapoly0056s0007, Mapoly0056s0077, Mapoly0057s0002, Mapoly0058s0097, Mapoly0061s0122, Mapoly0062s0017, Mapoly0062s0027, Mapoly0063s0019, Mapoly0064s0048, Mapoly0065s0023, Mapoly0065s0024, Mapoly0065s0078, Mapoly0066s0061, Mapoly0067s0039, Mapoly0068s0076, Mapoly0068s0085, Mapoly0068s0105, Mapoly0069s0012, Mapoly0069s0014, Mapoly0069s0032,
Mapoly0070s0002, Mapoly0071s0031, Mapoly0072s0081, Mapoly0073s0008, Mapoly0073s0017, Mapoly0073s0066, Mapoly0073s0068, Mapoly0076s0083, Mapoly0077s0032, Mapoly0077s0054, Mapoly0079s0022, Mapoly0080s0080, Mapoly0081s0006, Mapoly0082s0059, Mapoly0082s0085, Mapoly0082s0086, Mapoly0082s0091, Mapoly0084s0029, Mapoly0085s0007, Mapoly0086s0066, Mapoly0086s0073, Mapoly0086s0079, Mapoly0087s0030, Mapoly0089s0005, Mapoly0089s0025,
Mapoly0089s0045, Mapoly0091s0028, Mapoly0091s0059, Mapoly0091s0073, Mapoly0092s0026, Mapoly0092s0028, Mapoly0093s0030, Mapoly0094s0052, Mapoly0094s0069, Mapoly0095s0009, Mapoly0096s0041, Mapoly0096s0064, Mapoly0097s0075, Mapoly0098s0034, Mapoly0100s0024, Mapoly0101s0040, Mapoly0101s0042, Mapoly0102s0055, Mapoly0103s0029, Mapoly0104s0010, Mapoly0104s0033, Mapoly0104s0034, Mapoly0104s0038, Mapoly0105s0044, Mapoly0105s0049,
Mapoly0105s0051, Mapoly0107s0009, Mapoly0107s0023, Mapoly0107s0026, Mapoly0107s0038, Mapoly0108s0020, Mapoly0109s0008, Mapoly0109s0029, Mapoly0109s0034, Mapoly0111s0010, Mapoly0111s0027, Mapoly0111s0028, Mapoly0111s0035, Mapoly0113s0021, Mapoly0115s0057, Mapoly0117s0013, Mapoly0119s0040, Mapoly0120s0044, Mapoly0122s0032, Mapoly0124s0001, Mapoly0125s0021, Mapoly0125s0050, Mapoly0126s0023, Mapoly0127s0010, Mapoly0127s0019,
Mapoly0127s0044, Mapoly0129s0012, Mapoly0130s0001, Mapoly0131s0018, Mapoly0132s0031, Mapoly0134s0030, Mapoly0135s0012, Mapoly0136s0001, Mapoly0138s0046, Mapoly0139s0002, Mapoly0139s0003, Mapoly0140s0004, Mapoly0148s0013, Mapoly0149s0005, Mapoly0153s0007, Mapoly0154s0027, Mapoly0154s0042, Mapoly0155s0017, Mapoly0156s0028, Mapoly0159s0011, Mapoly0160s0009, Mapoly0161s0018, Mapoly0161s0019, Mapoly0161s0026, Mapoly0164s0012,
Mapoly0165s0026, Mapoly0166s0017, Mapoly0169s0006, Mapoly0170s0011, Mapoly0174s0009, Mapoly0176s0003, Mapoly0177s0021, Mapoly0179s0012, Mapoly0180s0021, Mapoly0182s0014, Mapoly0185s0029, Mapoly0185s0031, Mapoly0188s0019, Mapoly0190s0011, Mapoly0192s0009, Mapoly0197s0017, Mapoly0197s0020, Mapoly0198s0012, Mapoly0208s0003, Mapoly0213s0006, Mapoly0239s0003, Mapoly0239s0004, Mapoly0252s0001, Mapoly0252s0006, Mapoly0252s0007,
Mapoly0254s0003, Mapoly0278s0008, Mapoly0341s0001, Mapoly0448s0001, Mapoly0457s0001, Mapoly2987s0001, MapolyY_A0016, MapolyY_A0026
